# RNA biosynthesis > RNA polymerase III-dependent transcription > TFIIIe transcription factor complex > component RPC82

Organism: Physcomitrium patens
Source: MapMan bin assignment (PLAZA 5.0)

Genes assigned to this bin (1):
- LOC112293444 (uncharacterized LOC112293444)

Identifier: 15.4.5.1
Parent bin: RNA biosynthesis > RNA polymerase III-dependent transcription > TFIIIe transcription factor complex
